Amino acids and related molecules in Chlamydia psittaci 6BC
Subsystem of EMBL GEMs Chlamydia psittaci 6BC, a genome-scale metabolic model of Chlamydia psittaci 6BC. It holds 4 reactions.
The model file names no subsystems; reactions are grouped by the subsystem or pathway that their identifiers have in BiGG, VMH, KEGG or MetaCyc, so a group may be only a fragment of its pathway.

reaction | equation | compartment | EC | gene rule | PMID
APATi: Tetrahydrodipicolinate acetyltransferase | Acetyl-CoA + H2O + 2,3,4,5-Tetrahydrodipicolinate => CoA + N Acetyl L 2 amino 6 oxopimelate | cytosol | 2.3.1.-, 2.3.1.89 | - | -
APTA1i: Acetyl L L diaminopimelate aminotransferase | L-Glutamate + N Acetyl L 2 amino 6 oxopimelate => 2-Oxoglutarate + N6 Acetyl LL 2 6 diaminopimelate | cytosol | - | - | -
ADPDA: N6 acetyl LL 2 6 diaminoheptanedioate amidohydrolase | H2O + N6 Acetyl LL 2 6 diaminopimelate <=> LL-2,6-Diaminoheptanedioate + Acetate | cytosol | - | - | -
PSP_D: PSP D | H2O + D-O-Phosphoserine => Phosphate + D-Serine | cytosol | 3.1.3.3 | - | -